Vitamin B6 metabolism - Monopterus albus (swamp eel)
KEGG pathway malb00750
Organism: Monopterus albus (swamp eel) (Eukaryotes > Animals > Fishes > other Teleostei)
Projected from a reference pathway through KEGG orthologs, so not all of it need apply to this organism.
Class: Metabolism > Metabolism of cofactors and vitamins

Reactions
  2-Oxo-3-hydroxy-4-phosphobutanoate <=> O-Phospho-4-hydroxy-L-threonine. O-Phospho-4-hydroxy-L-threonine + 2-Oxoglutarate <=> 2-Oxo-3-hydroxy-4-phosphobutanoate + L-Glutamate (R05085, EC 2.6.1.52). Catalysed by phosphoserine aminotransferase: psat1 (109956498).
  Pyridoxine phosphate => Pyridoxal phosphate. Pyridoxine phosphate + Oxygen <=> Hydrogen peroxide + Pyridoxal phosphate (R00278, EC 1.4.3.5). Catalysed by pyridoxamine 5'-phosphate oxidase: pnpo (109962747).
  Pyridoxal => Pyridoxal phosphate. ATP + Pyridoxal <=> ADP + Pyridoxal phosphate (R00174, EC 2.7.1.35). Catalysed by pyridoxine kinase: pdxkb (109963800), 109972383.
  Pyridoxal phosphate => Pyridoxal. Pyridoxal phosphate + H2O <=> Pyridoxal + Orthophosphate (R00173, EC 3.1.3.74). Catalysed by pyridoxal phosphatase: pdxp (109956628); pyridoxal phosphate phosphatase PHOSPHO2: phospho2 (109969926).
  Pyridoxal => 4-Pyridoxate. Pyridoxal + Oxygen + H2O <=> 4-Pyridoxate + Hydrogen peroxide (R01709, EC 1.2.3.1). Catalysed by aldehyde oxidase: aox6 (109955752).
  Pyridoxine <=> Pyridoxal. Pyridoxine + Oxygen <=> Pyridoxal + Hydrogen peroxide (R01711, EC 1.4.3.5). Catalysed by pyridoxamine 5'-phosphate oxidase: pnpo.
  Pyridoxine => Pyridoxine phosphate. ATP + Pyridoxine <=> ADP + Pyridoxine phosphate (R01909, EC 2.7.1.35). Catalysed by pyridoxine kinase: pdxkb, 109972383.
  Pyridoxine phosphate => Pyridoxine. Pyridoxine + Orthophosphate <=> Pyridoxine phosphate + H2O (R01911, EC 3.1.3.74). Catalysed by pyridoxal phosphatase: pdxp; pyridoxal phosphate phosphatase PHOSPHO2: phospho2.
  Pyridoxamine phosphate => Pyridoxal phosphate. Pyridoxamine phosphate + H2O + Oxygen <=> Pyridoxal phosphate + Ammonia + Hydrogen peroxide (R00277, EC 1.4.3.5). Catalysed by pyridoxamine 5'-phosphate oxidase: pnpo.
  Pyridoxamine <=> Pyridoxal. Pyridoxamine + H2O + Oxygen <=> Pyridoxal + Ammonia + Hydrogen peroxide (R01710, EC 1.4.3.5). Catalysed by pyridoxamine 5'-phosphate oxidase: pnpo.
  Pyridoxamine => Pyridoxamine phosphate. ATP + Pyridoxamine <=> ADP + Pyridoxamine phosphate (R02493, EC 2.7.1.35). Catalysed by pyridoxine kinase: pdxkb, 109972383.
  Pyridoxamine phosphate => Pyridoxamine. Pyridoxamine + Orthophosphate <=> Pyridoxamine phosphate + H2O (R02494, EC 3.1.3.74). Catalysed by pyridoxal phosphatase: pdxp; pyridoxal phosphate phosphatase PHOSPHO2: phospho2.
